CPT1A
Organism: Homo sapiens
Modification: phosphorylation
Evidence: text mining, prediction, high-throughput screens or automatic expansion of pathway diagrams; not curated as such by hand; the effect may be indirect
Protein name: Carnitine O-palmitoyltransferase 1, liver isoform

Proteins and sites reported downstream:
DNM1L: Ser637 [REACH; PMID 34963686]